Organism: Pyrenophora teres f. teres 0-1. Proteins placed by automatic annotation (unreviewed entries).

Sub-pathway: FMN from riboflavin (ATP route)
Step 1 of 1: riboflavin kinase (EC 2.7.1.26). Genes: PTT_13316 (E3RVT5)
  riboflavin + ATP = FMN + ADP + H(+) [RHEA:14357]

Pathway: FMN biosynthesis (cofactor biosynthesis) in Pyrenophora teres f. teres 0-1.
